GMP biosynthesis in Pseudomonas kuykendallii

Class: Purine metabolism. Proteins placed by automatic annotation (unreviewed entries).

Sub-pathway: GMP from XMP (L-Gln route)
Step 1 of 1: GMP synthase (glutamine-hydrolyzing) (EC 6.3.5.2). Genes: guaA (SAMN05216287_1966, A0A1H2XN53)
  XMP + L-glutamine + ATP + H2O = GMP + L-glutamate + AMP + diphosphate + 2 H(+) [RHEA:11680]
